Gluconeogenesis in Chlamydia poikilotherma

Class: Carbohydrate biosynthesis. Proteins placed by automatic annotation (unreviewed entries).

Member: phosphoenolpyruvate carboxykinase (GTP) (EC 4.1.1.32). Genes: pckG (C834K_0943, A0A3B0Q1G5)
  oxaloacetate + GTP = phosphoenolpyruvate + GDP + CO2 [RHEA:10388]
Member: glucose-6-phosphate isomerase (EC 5.3.1.9). Genes: pgi (C834K_0757, A0A3B0PQ53)
  alpha-D-glucose 6-phosphate = beta-D-fructose 6-phosphate [RHEA:11816]
Member: triose-phosphate isomerase (EC 5.3.1.1). Genes: pgk (C834K_0334, A0A3B0Q761)
  D-glyceraldehyde 3-phosphate = dihydroxyacetone phosphate [RHEA:18585]
